Protein lipoylation via endogenous pathway in Sulfuritalea hydrogenivorans sk43H

Class: Protein modification. Proteins placed by automatic annotation (unreviewed entries).

Sub-pathway: protein N(6)-(lipoyl)lysine from octanoyl-[acyl-carrier-protein]
Step 1 of 2: lipoyl(octanoyl) transferase (EC 2.3.1.181). Genes: lipB (SUTH_00242, W0SA19)
  octanoyl-[ACP] + L-lysyl-[protein] = N(6)-octanoyl-L-lysyl-[protein] + holo-[ACP] + H(+) [RHEA:17665]
Step 2 of 2: lipoyl synthase (EC 2.8.1.8). Genes: lipA (SUTH_00243, W0SBD0)
  [[Fe-S] cluster scaffold protein carrying a second [4Fe-4S](2+) cluster] + N(6)-octanoyl-L-lysyl-[protein] + 2 oxidized [2Fe-2S]-[ferredoxin] + 2 S-adenosyl-L-methionine + 4 H(+) = [[Fe-S] cluster scaffold protein] + N(6)-[(R)-dihydrolipoyl]-L-lysyl-[protein] + 4 Fe(3+) + 2 hydrogen sulfide + 2 5'-deoxyadenosine + 2 L-methionine + 2 reduced [2Fe-2S]-[ferredoxin] [RHEA:16585]
